# A6HI87
Organism: Rattus norvegicus (translated from human by orthology)
Evidence: text mining, prediction, high-throughput screens or automatic expansion of pathway diagrams; not curated as such by hand
Identifier: A6HI87

Text-mined or predicted regulation:
- A6HI86 induces transcription of A6HI87 [GEREDB; PMID 9551183]
- A6HM54 induces transcription of A6HI87 [GEREDB; PMID 9551183]
- E2f4 regulates transcription of A6HI87 [HTRIdb, PAZAR, DoRothEA confidence D; PMID 17531812]
- Transcription factors without a cited paper, each regulates transcription of A6HI87: A0A8I6AEB9, Mbd3 [ReMap, DoRothEA confidence D]; Egr1, Ets1, Gata3, Hnf4a, Tfap2c [PAZAR, DoRothEA confidence D]; Suz12 [ENCODE-proximal]